Pathway: Cornified envelope formation - Chryseobacterium indoltheticum
KEGG pathway cil04382
Organism: Chryseobacterium indoltheticum (Prokaryotes > Bacteria > Bacteroidota > Chryseobacterium)
The steps and any description are KEGG's general ones. This genome's genes are matched to them by orthology.
Class: Organismal Systems > Development and regeneration

Genes
EG358_11515: glucosylceramidase [K01201; EC 3.2.1.45]
EG358_11530: glycosyl hydrolase [K01201; EC 3.2.1.45]
EG358_15290: aminopeptidase [K01372; EC 3.4.22.40]
EG358_00175: aromatic amino acid lyase [K01745; EC 4.3.1.3]
hutH (EG358_18110): histidine ammonia-lyase [K01745; EC 4.3.1.3]
